Lipoprotein biosynthesis (signal peptide cleavage) in Streptomyces tsukubensis

Class: Protein modification. Proteins placed by automatic annotation (unreviewed entries).

Other members. Genes: lspA (B1H18_17940, A0A1V4A6P8)
